MapMan bin: Carbohydrate metabolism > sucrose metabolism > biosynthesis > cytosolic UDP-glucose pyrophosphorylase
Species: Chlamydomonas reinhardtii
Database: MapMan bin assignment (PLAZA 5.0)
Identifier: 3.1.2.6
Parent bin: Carbohydrate metabolism > sucrose metabolism > biosynthesis

Genes assigned to this bin (1):
- CHLRE_04g229700v5 (uncharacterized protein)
